Cell wall organisation > cellulose > cellulose-hemicellulose network assembly > regulatory protein (COB)
Setaria italica, MapMan bin assignment (PLAZA 5.0)

Identifier: 21.1.2.2
Parent bin: Cell wall organisation > cellulose > cellulose-hemicellulose network assembly

Genes assigned to this bin (9):
Seita.7G184000, Seita.9G088500, Seita.2G382500, Seita.9G364100, Seita.9G364200, Seita.2G336600, Seita.2G382600, Seita.9G088400, Seita.9G434000
